Translation factors in Candidatus Thorarchaeota archaeon bin8

Genome GCA_020355105.1 (Asgardarchaeota); 13 of 21 orthologous groups present.

- SUI1, Translation initiation factor 1 (eIF-1/SUI1) (COG0023): JSW05_10515 (UCH05986.1, 107 aa)
- Efp, Translation elongation factor P (EF-P)/translation initiation factor 5A (eIF-5A) (COG0231): JSW05_08855 (UCH03696.1, 132 aa)
- InfA, Translation initiation factor IF-1 (COG0361): JSW05_09535 (UCH03824.1, 117 aa)
- FusA, Translation elongation factor EF-G, a GTPase (COG0480): JSW05_09940 (UCH03897.1, 220 aa), JSW05_12105 (UCH04296.1, 568 aa)
- InfB, Translation initiation factor IF-2, a GTPase (COG0532): JSW05_00050 (UCH04588.1, 404 aa), JSW05_03065 (UCH05159.1, 240 aa)
- SUI2, Translation initiation factor 2, alpha subunit (eIF-2alpha) (COG1093): JSW05_09090 (UCH03739.1, 264 aa)
- eRF1, Peptide chain release factor 1 (eRF1) (COG1503): JSW05_08450 (UCH03620.1, 359 aa)
- GCD7, Translation initiation factor 2, beta subunit (eIF-2beta)/eIF-5 N-terminal domain (COG1601): JSW05_11860 (UCH04253.1, 137 aa)
- TIF6, Translation initiation factor 6 (eIF-6) (COG1976): JSW05_09180 (UCH03757.1, 221 aa)
- EFB1, Translation elongation factor EF-1beta (COG2092): JSW05_11880 (UCH04256.1, 88 aa)
- SelB, Selenocysteine-specific translation elongation factor SelB (COG3276): JSW05_01430 (UCH04846.1, 468 aa)
- TEF1, Translation elongation factor EF-1alpha (GTPase) (COG5256): JSW05_07025 (UCH03344.1, 443 aa)
- GCD11, Translation initiation factor 2, gamma subunit (eIF-2gamma, GTPase) (COG5257): JSW05_10115 (UCH03932.1, 415 aa)
Not found in this genome: TufA (COG0050), Pth (COG0193), PrfA (COG0216), Tsf (COG0264), InfC (COG0290), GCD2 (COG1184), PrfB (COG1186), PrfC (COG4108)
